IMP biosynthesis via de novo pathway in Desulfobaculum bizertense DSM 18034

Class: Purine metabolism. Proteins placed by automatic annotation (unreviewed entries).

Sub-pathway: N(1)-(5-phospho-D-ribosyl)glycinamide from 5-phospho-alpha-D-ribose 1-diphosphate
Step 1 of 2: amidophosphoribosyltransferase (EC 2.4.2.14). Genes: purF (SAMN02745702_02125, A0A1T4WFR2)
  5-phospho-beta-D-ribosylamine + L-glutamate + diphosphate = 5-phospho-alpha-D-ribose 1-diphosphate + L-glutamine + H2O [RHEA:14905]
Step 2 of 2: phosphoribosylamine--glycine ligase (EC 6.3.4.13). Genes: purD (SAMN02745702_02370, A0A1T4WM23)
  5-phospho-beta-D-ribosylamine + glycine + ATP = N(1)-(5-phospho-beta-D-ribosyl)glycinamide + ADP + phosphate + H(+) [RHEA:17453]

Sub-pathway: N(2)-formyl-N(1)-(5-phospho-D-ribosyl)glycinamide from N(1)-(5-phospho-D-ribosyl)glycinamide (10-formyl THF route)
Step 1 of 1: phosphoribosylglycinamide formyltransferase 1 (EC 2.1.2.2). Genes: purN (SAMN02745702_02327, A0A1T4WIZ5)
  N(1)-(5-phospho-beta-D-ribosyl)glycinamide + (6R)-10-formyltetrahydrofolate = N(2)-formyl-N(1)-(5-phospho-beta-D-ribosyl)glycinamide + (6S)-5,6,7,8-tetrahydrofolate + H(+) [RHEA:15053]

Sub-pathway: N(2)-formyl-N(1)-(5-phospho-D-ribosyl)glycinamide from N(1)-(5-phospho-D-ribosyl)glycinamide (formate route)
Step 1 of 1: phosphoribosylglycinamide formyltransferase 2 (EC 6.3.1.21). Genes: purT (SAMN02745702_02225, A0A1T4WGC1)
  N(1)-(5-phospho-beta-D-ribosyl)glycinamide + formate + ATP = N(2)-formyl-N(1)-(5-phospho-beta-D-ribosyl)glycinamide + ADP + phosphate + H(+) [RHEA:24829]

Sub-pathway: 5-amino-1-(5-phospho-D-ribosyl)imidazole from N(2)-formyl-N(1)-(5-phospho-D-ribosyl)glycinamide
Step 1 of 2: phosphoribosylformylglycinamidine synthase (EC 6.3.5.3). Genes: purL (SAMN02745702_02629, A0A1T4WSZ0)
  N(2)-formyl-N(1)-(5-phospho-beta-D-ribosyl)glycinamide + L-glutamine + ATP + H2O = 2-formamido-N(1)-(5-O-phospho-beta-D-ribosyl)acetamidine + L-glutamate + ADP + phosphate + H(+) [RHEA:17129]
Step 2 of 2: phosphoribosylformylglycinamidine cyclo-ligase (EC 6.3.3.1). Genes: purM (SAMN02745702_01027, A0A1T4VVM5)
  2-formamido-N(1)-(5-O-phospho-beta-D-ribosyl)acetamidine + ATP = 5-amino-1-(5-phospho-beta-D-ribosyl)imidazole + ADP + phosphate + H(+) [RHEA:23032]

Sub-pathway: 5-amino-1-(5-phospho-D-ribosyl)imidazole-4-carboxylate from 5-amino-1-(5-phospho-D-ribosyl)imidazole (N5-CAIR route)
Step 2 of 2: 5-(carboxyamino)imidazole ribonucleotide mutase (EC 5.4.99.18). Genes: purE (SAMN02745702_02369, A0A1T4WJZ4)
  5-carboxyamino-1-(5-phospho-D-ribosyl)imidazole + H(+) = 5-amino-1-(5-phospho-D-ribosyl)imidazole-4-carboxylate [RHEA:13193]

Sub-pathway: 5-amino-1-(5-phospho-D-ribosyl)imidazole-4-carboxamide from 5-amino-1-(5-phospho-D-ribosyl)imidazole-4-carboxylate
Step 1 of 2: phosphoribosylaminoimidazolesuccinocarboxamide synthase (EC 6.3.2.6). Genes: purC (SAMN02745702_00658, A0A1T4VP34)
  5-amino-1-(5-phospho-D-ribosyl)imidazole-4-carboxylate + L-aspartate + ATP = (2S)-2-[5-amino-1-(5-phospho-beta-D-ribosyl)imidazole-4-carboxamido]succinate + ADP + phosphate + 2 H(+) [RHEA:22628]
Step 2 of 2: adenylosuccinate lyase (EC 4.3.2.2). Genes: SAMN02745702_02020 (A0A1T4WBR7)
  (2S)-2-[5-amino-1-(5-phospho-beta-D-ribosyl)imidazole-4-carboxamido]succinate = 5-amino-1-(5-phospho-beta-D-ribosyl)imidazole-4-carboxamide + fumarate [RHEA:23920]
  N(6)-(1,2-dicarboxyethyl)-AMP = fumarate + AMP [RHEA:16853]
